Pathway: Nicotinate and nicotinamide metabolism - Marinobacter psychrophilus
KEGG pathway mpq00760
Organism: Marinobacter psychrophilus (Prokaryotes > Bacteria > other Gammaproteobacteria > Marinobacter)
Projected from a reference pathway through KEGG orthologs, so not all of it need apply to this organism.
Class: Metabolism > Metabolism of cofactors and vitamins

NAD biosynthesis, aspartate => quinolinate => NAD (module M00115, complete in this genome)
1) L-Aspartate => Iminoaspartate. L-Aspartate + Oxygen <=> Iminoaspartate + Hydrogen peroxide (R00481, EC 1.4.3.16). Catalysed by L-aspartate oxidase: ABA45_12560.
2) Iminoaspartate => Quinolinate. Quinolinate + 2 H2O + Orthophosphate <=> Iminoaspartate + Glycerone phosphate (R04292, EC 2.5.1.72). Catalysed by quinolinate synthase: ABA45_10840.
3) Quinolinate => Nicotinate D-ribonucleotide. Nicotinate D-ribonucleotide + Diphosphate + CO2 <=> Quinolinate + 5-Phospho-alpha-D-ribose 1-diphosphate (R03348, EC 2.4.2.19). Catalysed by nicotinate-nucleotide pyrophosphorylase (carboxylating): ABA45_06835.
4) Nicotinate D-ribonucleotide <=> Deamino-NAD+. ATP + Nicotinate D-ribonucleotide <=> Diphosphate + Deamino-NAD+ (R03005, EC 2.7.7.18). Catalysed by nicotinate-nucleotide adenylyltransferase: ABA45_04205.
5) Deamino-NAD+ => NAD+. ATP + Deamino-NAD+ + Ammonia <=> AMP + Diphosphate + NAD+ (R00189, EC 6.3.1.5). Catalysed by NAD+ synthase: nadE (ABA45_01860). Alternatively: ATP + Deamino-NAD+ + L-Glutamine + H2O <=> AMP + Diphosphate + NAD+ + L-Glutamate (R00257, EC 6.3.5.1). Catalysed by NAD+ synthase (glutamine-hydrolysing): ABA45_03850.

Further reactions
* Maleic acid <=> Fumarate (R01087, EC 5.2.1.1). Catalysed by maleate isomerase: ABA45_18020.
* Succinate semialdehyde => Succinate. Succinate semialdehyde + NAD+ + H2O <=> Succinate + NADH + H+ (R00713, EC 1.2.1.16). Catalysed by succinate-semialdehyde dehydrogenase / glutarate-semialdehyde dehydrogenase: gabD (ABA45_01495), ABA45_01750, gabD (ABA45_01840), ABA45_04715, gabD (ABA45_10590), ABA45_17010.
* Succinate semialdehyde => Succinate. Succinate semialdehyde + NADP+ + H2O <=> Succinate + NADPH + H+ (R00714, EC 1.2.1.16, 1.2.1.79). Catalysed by succinate-semialdehyde dehydrogenase / glutarate-semialdehyde dehydrogenase: gabD, ABA45_01750, ABA45_04715, ABA45_17010.
* Nicotinate D-ribonucleotide <=> Nicotinate. Nicotinate D-ribonucleotide + Diphosphate + ADP + Orthophosphate <=> Nicotinate + 5-Phospho-alpha-D-ribose 1-diphosphate + ATP + H2O + H+ (R01724, EC 6.3.4.21). Catalysed by nicotinate phosphoribosyltransferase: ABA45_01855.
* Nicotinate D-ribonucleotide => Nicotinate D-ribonucleoside. Nicotinate D-ribonucleotide + H2O <=> Nicotinate D-ribonucleoside + Orthophosphate (R03346, EC 3.1.3.5). Catalysed by 5'-nucleotidase: ABA45_05570; 5'/3'-nucleotidase: ABA45_06705, ABA45_15100.
* Deamino-NAD+ => Nicotinate D-ribonucleotide. Deamino-NAD+ + H2O <=> AMP + Nicotinate D-ribonucleotide (R03004, EC 3.6.1.22, 3.6.1.9). Catalysed by NAD+ diphosphatase: ABA45_12440; nucleoside triphosphate diphosphatase: ABA45_12475.
* NAD+ => Nicotinamide D-ribonucleotide. NAD+ + H2O <=> AMP + Nicotinamide D-ribonucleotide (R00103, EC 3.6.1.22, 3.6.1.9). Catalysed by NAD+ diphosphatase: ABA45_12440; nucleoside triphosphate diphosphatase: ABA45_12475.
* Nicotinamide D-ribonucleotide <=> NAD+. ATP + Nicotinamide D-ribonucleotide <=> Diphosphate + NAD+ (R00137, EC 2.7.7.18). Catalysed by nicotinate-nucleotide adenylyltransferase: ABA45_04205.
* NAD+ => NADP+. ATP + NAD+ <=> ADP + NADP+ (R00104, EC 2.7.1.23). Catalysed by NAD+ kinase: ppnK (ABA45_11925).
* NAD+ <=> NADP+. NADPH + NAD+ <=> NADP+ + NADH (R00112, EC 1.6.1.1). Catalysed by NAD(P) transhydrogenase: ABA45_05520.
* NAD+ => Nicotinamide. NAD+ + Histone N6-acetyl-L-lysine + H2O <=> Nicotinamide + Histone-L-lysine + O-Acetyl-ADP-ribose + H+ (R10633, EC 2.3.1.286). Catalysed by NAD-dependent protein deacetylase/lipoamidase: ABA45_13150.
* NAD+ => Nicotinamide. NAD+ + Protein N6-acetyl-L-lysine + H2O <=> Nicotinamide + Protein lysine + O-Acetyl-ADP-ribose + H+ (R10634, EC 2.3.1.286). Catalysed by NAD-dependent protein deacetylase/lipoamidase: ABA45_13150.
* NAD+ <=> NADP+. NADPH + NAD+ + H+ <=> NADP+ + NADH + H+ (R13176, EC 7.1.1.1). Catalysed by proton-translocating NAD(P)+ transhydrogenase subunit alpha: pntA (ABA45_14375); proton-translocating NAD(P)+ transhydrogenase subunit beta: pntB (ABA45_14370).
* Nicotinamide D-ribonucleotide => Nicotinate D-ribonucleotide. Nicotinamide D-ribonucleotide + H2O <=> Nicotinate D-ribonucleotide + Ammonia (R02322, EC 3.5.1.42). Catalysed by nicotinamide-nucleotide amidase: ABA45_11995.
* Nicotinamide D-ribonucleotide => Nicotinamide-beta-riboside. Nicotinamide D-ribonucleotide + H2O <=> Nicotinamide-beta-riboside + Orthophosphate (R02323, EC 3.1.3.5). Catalysed by 5'-nucleotidase: ABA45_05570; 5'/3'-nucleotidase: ABA45_06705, ABA45_15100.

Modules complete in this genome
* NAD biosynthesis, aspartate => quinolinate => NAD (M00115)
